L-arginine biosynthesis in Cupriavidus agavae

Class: Amino-acid biosynthesis. Proteins placed by automatic annotation (unreviewed entries).

Sub-pathway: N(2)-acetyl-L-ornithine from L-glutamate
Step 1 of 4: amino-acid N-acetyltransferase (EC 2.3.1.1). Genes: argA (EV147_0869, A0A4Q7S7I4)
  L-glutamate + acetyl-CoA = N-acetyl-L-glutamate + CoA + H(+) [RHEA:24292]
Step 1 of 4: amino-acid N-acetyltransferase (EC 2.3.1.1); glutamate N-acetyltransferase (EC 2.3.1.35). Genes: argJ (EV147_0040, A0A4Q7S3P4)
  L-glutamate + acetyl-CoA = N-acetyl-L-glutamate + CoA + H(+) [RHEA:24292]
  N(2)-acetyl-L-ornithine + L-glutamate = N-acetyl-L-glutamate + L-ornithine [RHEA:15349]
Step 2 of 4: acetylglutamate kinase (EC 2.7.2.8). Genes: argB (EV147_3066, A0A4Q7RZ59)
  N-acetyl-L-glutamate + ATP = N-acetyl-L-glutamyl 5-phosphate + ADP [RHEA:14629]
Step 3 of 4: N-acetyl-gamma-glutamyl-phosphate reductase (EC 1.2.1.38). Genes: argC (EV147_3075, A0A4Q7RXF6)
  N-acetyl-L-glutamate 5-semialdehyde + phosphate + NADP(+) = N-acetyl-L-glutamyl 5-phosphate + NADPH + H(+) [RHEA:21588]
Step 4 of 4: acetylornithine transaminase (EC 2.6.1.11). Genes: argD (EV147_0225, A0A4V2FHR9)
  N(2)-acetyl-L-ornithine + 2-oxoglutarate = N-acetyl-L-glutamate 5-semialdehyde + L-glutamate [RHEA:18049]

Sub-pathway: carbamoyl phosphate from bicarbonate
Step 1 of 1: carbamoyl-phosphate synthase (glutamine-hydrolyzing) (EC 6.3.5.5). Genes: carA (EV147_0738, A0A4Q7S5T6)
  hydrogencarbonate + L-glutamine + 2 ATP + H2O = carbamoyl phosphate + L-glutamate + 2 ADP + phosphate + 2 H(+) [RHEA:18633]
  L-glutamine + H2O = L-glutamate + NH4(+) [RHEA:15889]
Step 1 of 1: carbamoyl-phosphate synthase (glutamine-hydrolyzing) (EC 6.3.5.5); carbamoyl-phosphate synthase (ammonia) (EC 6.3.4.16). Genes: carB (EV147_0740, A0A4Q7S7M5)
  hydrogencarbonate + L-glutamine + 2 ATP + H2O = carbamoyl phosphate + L-glutamate + 2 ADP + phosphate + 2 H(+) [RHEA:18633]
  hydrogencarbonate + NH4(+) + 2 ATP = carbamoyl phosphate + 2 ADP + phosphate + 2 H(+) [RHEA:18029]

Sub-pathway: L-arginine from L-ornithine and carbamoyl phosphate
Step 1 of 3: ornithine carbamoyltransferase (EC 2.1.3.3). Genes: EV147_0187 (A0A4Q7S410)
  carbamoyl phosphate + L-ornithine = L-citrulline + phosphate + H(+) [RHEA:19513]
Step 2 of 3: argininosuccinate synthase (EC 6.3.4.5). Genes: argG (EV147_4416, A0A4Q7RFE2)
  L-citrulline + L-aspartate + ATP = 2-(N(omega)-L-arginino)succinate + AMP + diphosphate + H(+) [RHEA:10932]
Step 3 of 3: argininosuccinate lyase (EC 4.3.2.1). Genes: EV147_5161 (A0A4Q7R9L3), argH (EV147_2305, A0A4Q7RYX9), argH (EV147_0306, A0A4V2FHS7)
  2-(N(omega)-L-arginino)succinate = fumarate + L-arginine [RHEA:24020]
